Organism: Prasinoderma coloniale
Source: MapMan bin assignment (PLAZA 5.0)

Subunit alpha (1):
PRCOL_00000620

Subunit beta (1):
PRCOL_00006943

MapMan bin: Cellular respiration > tricarboxylic acid cycle > succinyl-CoA ligase heterodimer
Identifier: 2.3.5
Parent bin: Cellular respiration > tricarboxylic acid cycle
Child terms with annotated genes: Cellular respiration > tricarboxylic acid cycle > succinyl-CoA ligase heterodimer > subunit alpha (1); Cellular respiration > tricarboxylic acid cycle > succinyl-CoA ligase heterodimer > subunit beta (1)
